UMP biosynthesis via de novo pathway in Mesobacillus campisalis

Class: Pyrimidine metabolism. Proteins placed by automatic annotation (unreviewed entries).

Sub-pathway: (S)-dihydroorotate from bicarbonate
Step 1 of 3: carbamoyl-phosphate synthase (glutamine-hydrolyzing) (EC 6.3.5.5); glutaminase (EC 3.5.1.2). Genes: carA (WQ57_16300, A0A0M2STB3), carA (WQ57_02770, A0A0M2SYI9)
  hydrogencarbonate + L-glutamine + 2 ATP + H2O = carbamoyl phosphate + L-glutamate + 2 ADP + phosphate + 2 H(+) [RHEA:18633]
  L-glutamine + H2O = L-glutamate + NH4(+) [RHEA:15889]
Step 1 of 3: carbamoyl-phosphate synthase (glutamine-hydrolyzing) (EC 6.3.5.5); carbamoyl-phosphate synthase (ammonia) (EC 6.3.4.16). Genes: carB (WQ57_16305, A0A0M2SVG1), carB (WQ57_02765, A0A0M2SZM0)
  hydrogencarbonate + L-glutamine + 2 ATP + H2O = carbamoyl phosphate + L-glutamate + 2 ADP + phosphate + 2 H(+) [RHEA:18633]
  hydrogencarbonate + NH4(+) + 2 ATP = carbamoyl phosphate + 2 ADP + phosphate + 2 H(+) [RHEA:18029]
Step 2 of 3: aspartate carbamoyltransferase (EC 2.1.3.2). Genes: pyrB (WQ57_02780, A0A0M2T0X2)
  carbamoyl phosphate + L-aspartate = N-carbamoyl-L-aspartate + phosphate + H(+) [RHEA:20013]
Step 3 of 3: dihydroorotase (EC 3.5.2.3). Genes: pyrC (WQ57_02775, A0A0M2T496)
  (S)-dihydroorotate + H2O = N-carbamoyl-L-aspartate + H(+) [RHEA:24296]

Sub-pathway: orotate from (S)-dihydroorotate (NAD(+) route)
Step 1 of 1: dihydroorotate dehydrogenase (NAD(+)) (EC 1.3.1.14). Genes: pyrD (WQ57_02755, A0A0M2T0W6)
  (S)-dihydroorotate + NAD(+) = orotate + NADH + H(+) [RHEA:13513]
  (S)-dihydroorotate + A = orotate + AH2 [RHEA:18073]

Sub-pathway: UMP from orotate
Step 1 of 2: orotate phosphoribosyltransferase (EC 2.4.2.10). Genes: pyrE (WQ57_02745, A0A0M2SYI4)
  orotidine 5'-phosphate + diphosphate = orotate + 5-phospho-alpha-D-ribose 1-diphosphate [RHEA:10380]
Step 2 of 2: orotidine-5'-phosphate decarboxylase (EC 4.1.1.23). Genes: pyrF (WQ57_02750, A0A0M2T492)
  orotidine 5'-phosphate + H(+) = UMP + CO2 [RHEA:11596]

Not placed at a step:
Other members. Genes: pyrK (WQ57_02760, A0A0M2T2Y0)
